Cell cycle organisation > mitosis and meiosis > meiotic recombination > meiotic exit > meiotic exit regulator (MS5/TDM1)
Amborella trichopoda, MapMan bin assignment (PLAZA 5.0)

Identifier: 13.3.5.6.1
Parent bin: Cell cycle organisation > mitosis and meiosis > meiotic recombination > meiotic exit

Genes assigned to this bin (2):
- ATR1098G039
- ATR0712G141
